Pathway: Glutathione metabolism - Streptomyces boninensis TBRC7755
KEGG pathway sbon00480
Organism: Streptomyces boninensis TBRC7755
Derived from the reference map by orthology, which does not show that the pathway is active here.
Only part of this genome's gene assignments is listed here.
Class: Metabolism > Metabolism of other amino acids

Reactions
* Cys-Gly => Glycine + L-Cysteine. Cys-Gly + H2O <=> L-Cysteine + Glycine (R00899, EC 3.4.11.2). Catalysed by aminopeptidase N: pepN (ACNNMR_14185).
* R-S-Cysteinylglycine => S-Substituted L-cysteine + Glycine. R-S-Cysteinylglycine + H2O <=> S-Substituted L-cysteine + Glycine (R04951, EC 3.4.11.2). Catalysed by aminopeptidase N: pepN.
* NADP+ => NADPH. 6-Phospho-D-gluconate + NADP+ <=> D-Ribulose 5-phosphate + CO2 + NADPH + H+ (R01528, EC 1.1.1.44). Catalysed by 6-phosphogluconate dehydrogenase: gnd (ACNNMR_22965), gndA (ACNNMR_30120).
